7,8-dihydroneopterin triphosphate biosynthesis in Ramularia collo-cygni

Class: Cofactor biosynthesis. Proteins placed by automatic annotation (unreviewed entries).

Other members. Genes: RCC_07302 (A0A2D3VHM3)
